Organism: Ananas comosus
Source: MapMan bin assignment (PLAZA 5.0)

Genes assigned to this bin (1):
- LOC109718724 (dolichyl-phosphate beta-glucosyltransferase)

MapMan bin: Protein modification > glycosylation > N-linked glycosylation > dolichol-phosphate-glucose synthase (ALG5)
Identifier: 18.1.1.3
Parent bin: Protein modification > glycosylation > N-linked glycosylation
